Glutathione biosynthesis in Avibacterium avium

Class: Sulfur metabolism. Proteins placed by automatic annotation (unreviewed entries).

Sub-pathway: glutathione from L-cysteine and L-glutamate
Step 1 of 2: glutamate--cysteine ligase (EC 6.3.2.2); glutathione synthase (EC 6.3.2.3). Genes: gshAB (NCTC11297_00616, A0A379AQE2)
  L-cysteine + L-glutamate + ATP = gamma-L-glutamyl-L-cysteine + ADP + phosphate + H(+) [RHEA:13285]
  gamma-L-glutamyl-L-cysteine + glycine + ATP = glutathione + ADP + phosphate + H(+) [RHEA:13557]
